Photosynthesis > photophosphorylation > linear electron flow
Lonicera japonica, MapMan bin assignment (PLAZA 5.0)

Identifier: 1.1.5
Parent bin: Photosynthesis > photophosphorylation
Child terms with annotated genes: Photosynthesis > photophosphorylation > linear electron flow > ferredoxin electron carrier activities (6); Photosynthesis > photophosphorylation > linear electron flow > ferredoxin-NADP reductase (FNR) activity (3)

Photosynthesis > photophosphorylation > linear electron flow > ferredoxin electron carrier activities (6):
Lj1P236T38, Lj2C32G2, Lj2P944T8, Lj2P963T15, Lj5P255T36, Lj6P608T31

Photosynthesis > photophosphorylation > linear electron flow > ferredoxin-NADP reductase (FNR) activity (3):
- Lj2A470G26
- Lj4C220T3
- Lj9A595G54
